Arginine and proline metabolism in Sphingobium japonicum UT26S
Subsystem of EMBL GEMs Sphingobium japonicum UT26S, a genome-scale metabolic model of Sphingobium japonicum UT26S. It holds 28 reactions and 25 genes.
The model file names no subsystems; reactions are grouped by the subsystem or pathway that their identifiers have in BiGG, VMH, KEGG or MetaCyc, so a group may be only a fragment of its pathway.

1. Acetylornithine deacetylase, EC 3.5.1.16
   N2-Acetyl-L-ornithine + H2O → Acetate + Ornithine  (cytosol)
   Genes: SJA_RS08350

2. Ornithine carbamoyltransferase, EC 2.1.3.3
   Carbamoyl phosphate + Ornithine ⇌ L-Citrulline + H+ + Phosphate  (cytosol)
   Genes: argF

3. Argininosuccinate synthase, EC 6.3.4.5
   L-Aspartate + ATP + L-Citrulline → AMP + N(omega)-(L-Arginino)succinate + H+ + Diphosphate  (cytosol)
   Genes: SJA_RS14745

4. Argininosuccinate lyase, EC 4.3.2.1
   N(omega)-(L-Arginino)succinate ⇌ L-Arginine + Fumarate  (cytosol)
   Genes: argH

5. Arginine succinyltransferase, EC 2.3.1.109
   L-Arginine + Succinyl-CoA → Coenzyme A + H+ + N2-Succinyl-L-arginine  (cytosol)
   Genes: WP_081440693.1

6. Succinylarginine dihydrolase, EC 3.5.3.23
   2 H+ + 2 H2O + N2-Succinyl-L-arginine → CO2 + 2 Ammonium + N2-Succinyl-L-ornithine  (cytosol)
   Genes: SJA_RS08360 or SJA_RS14510

7. Succinylornithine transaminase, EC 2.6.1.81
   2-Oxoglutarate + N2-Succinyl-L-ornithine → L-Glutamate + N2-Succinyl-L-glutamate 5-semialdehyde  (cytosol)
   Genes: SJA_RS08360 or SJA_RS14510

8. N-acetylglutamate synthase, EC 2.3.1.1
   Acetyl-CoA + L-Glutamate → N-Acetyl-L-glutamate + Coenzyme A + H+  (cytosol)
   Genes: argJ

9. Acetylglutamate kinase, EC 2.7.2.8
   N-Acetyl-L-glutamate + ATP → N-Acetyl-L-glutamyl 5-phosphate + ADP  (cytosol)
   Genes: argB

10. N-acetyl-g-glutamyl-phosphate reductase, EC 1.2.1.38
   N-Acetyl-L-glutamate 5-semialdehyde + Nicotinamide adenine dinucleotide phosphate + Phosphate ⇌ N-Acetyl-L-glutamyl 5-phosphate + H+ + Nicotinamide adenine dinucleotide phosphate - reduced  (cytosol)
   Genes: argC

11. Acetylornithine transaminase, EC 2.6.1.11
   N2-Acetyl-L-ornithine + 2-Oxoglutarate ⇌ N-Acetyl-L-glutamate 5-semialdehyde + L-Glutamate  (cytosol)
   Genes: SJA_RS14510

12. N-acetylornithine deacetylase
   N-Acetyl-L-glutamate 5-semialdehyde + H2O → Acetate + L-Glutamate 5-semialdehyde  (cytosol)
   Genes: SJA_RS08350

13. L-glutamate 5-semialdehyde dehydratase (spontaneous)
   L-Glutamate 5-semialdehyde → 1-Pyrroline-5-carboxylate + H+ + H2O  (cytosol)
   Genes: none (spontaneous)

14. 1-pyrroline-5-carboxylate dehydrogenase, EC 1.5.1.12
   1-Pyrroline-5-carboxylate + 2 H2O + Nicotinamide adenine dinucleotide → L-Glutamate + H+ + Nicotinamide adenine dinucleotide - reduced  (cytosol)
   Genes: putA

15. Glutamate 5-kinase, EC 2.7.2.11
   ATP + L-Glutamate → ADP + L-Glutamate 5-phosphate  (cytosol)
   Genes: proB

16. Glutamate-5-semialdehyde dehydrogenase, EC 1.2.1.41
   L-Glutamate 5-phosphate + H+ + Nicotinamide adenine dinucleotide phosphate - reduced → L-Glutamate 5-semialdehyde + Nicotinamide adenine dinucleotide phosphate + Phosphate  (cytosol)
   Genes: SJA_RS15960

17. Pyrroline-5-carboxylate reductase, EC 1.5.1.2
   1-Pyrroline-5-carboxylate + 2 H+ + Nicotinamide adenine dinucleotide phosphate - reduced → Nicotinamide adenine dinucleotide phosphate + L-Proline  (cytosol)
   Genes: SJA_RS12200

18. Proline dehydrogenase, EC 1.5.99.8
   Flavin adenine dinucleotide oxidized + L-Proline → 1-Pyrroline-5-carboxylate + Flavin adenine dinucleotide reduced + H+  (cytosol)
   Genes: putA

19. Succinylglutamic semialdehyde dehydrogenase, EC 1.2.1.71
   H2O + Nicotinamide adenine dinucleotide + N2-Succinyl-L-glutamate 5-semialdehyde → 2 H+ + Nicotinamide adenine dinucleotide - reduced + N2-Succinyl-L-glutamate  (cytosol)
   Genes: astD

20. Succinylglutamate desuccinylase, EC 3.5.1.96
   H2O + N2-Succinyl-L-glutamate → L-Glutamate + Succinate  (cytosol)

21. Ornithine Decarboxylase, EC 4.1.1.17
   H+ + Ornithine → CO2 + Putrescine  (cytosol)
   Genes: SJA_RS08195

22. Putrescine Transaminase, EC 2.6.1.82
   2-Oxoglutarate + Putrescine → 4-Aminobutanal + L-Glutamate  (cytosol)

23. Aminobutyraldehyde dehydrogenase, EC 1.2.1.3
   4-Aminobutanal + H2O + Nicotinamide adenine dinucleotide → 4-Aminobutanoate + 2 H+ + Nicotinamide adenine dinucleotide - reduced  (cytosol)
   Genes: SJA_RS06545

24. Ornithine transaminase, EC 2.6.1.13
   2-Oxoglutarate + Ornithine → L-Glutamate + L-Glutamate 5-semialdehyde  (cytosol)
   Genes: SJA_RS14510

25. Aminopeptidase (pro-gly)
   H2O + L-Prolinylglycine → Glycine + L-Proline  (cytosol)
   Genes: SJA_RS05940 or pepN or SJA_RS12120

26. Carbamoyl-phosphate synthase (glutamine-hydrolysing), EC 6.3.5.5
   2 ATP + L-Glutamine + H2O + Bicarbonate → 2 ADP + Carbamoyl phosphate + L-Glutamate + 2 H+ + Phosphate  (cytosol)
   Genes: carB or carA or (carB and carA)

27. Succinate-semialdehyde dehydrogenase (NAD), EC 1.2.1.24
   H2O + Nicotinamide adenine dinucleotide + Succinic semialdehyde → 2 H+ + Nicotinamide adenine dinucleotide - reduced + Succinate  (cytosol)
   Genes: SJA_RS19115 or WP_041386939.1

28. Succinate-semialdehyde dehydrogenase (NADP), EC 1.2.1.79
   H2O + Nicotinamide adenine dinucleotide phosphate + Succinic semialdehyde → 2 H+ + Nicotinamide adenine dinucleotide phosphate - reduced + Succinate  (cytosol)
   Genes: SJA_RS17105 or SJA_RS19115 or WP_041386939.1